Glycerol degradation via glycerol kinase pathway in Shouchella clausii KSM-K16

Class: Polyol metabolism. Proteins placed by automatic annotation (unreviewed entries).

Sub-pathway: sn-glycerol 3-phosphate from glycerol
Step 1 of 1: glycerol kinase (EC 2.7.1.30). Genes: glpK (ABC3384, Q5WCJ3), glpK (ABC1256, Q5WIL1)
  glycerol + ATP = sn-glycerol 3-phosphate + ADP + H(+) [RHEA:21644]

Sub-pathway: glycerone phosphate from sn-glycerol 3-phosphate (anaerobic route)
Step 1 of 1: glycerol-3-phosphate dehydrogenase (EC 1.1.5.3). Genes: ABC1498 (Q5WHX2), glpD (ABC1257, Q5WIL0)
  a quinone + sn-glycerol 3-phosphate = dihydroxyacetone phosphate + a quinol [RHEA:18977]
